Fluorobenzoate degradation in Ostreococcus lucimarinus (strain CCE9901)
Subsystem of Path2Models BMID000000141000, a genome-scale metabolic model of Ostreococcus lucimarinus (strain CCE9901). It holds 1 reaction and 1 gene.
The model assigns no subsystems; reactions are grouped by the KEGG pathway of their KEGG reaction, so a group may be only a fragment of its pathway. Arrows are two-way because the pipeline did not curate directions.

1. 4-fluoromuconolactone lactonohydrolase, EC 3.1.1.45
   H2O + 4-Fluoromuconolactone ⇌ 2 H(+) + maleylacetate + fluoride  (intracellular)
   Genes: OSTLU_39889